# Phenylalanine metabolism - Corynebacterium hansenii
KEGG pathway chan00360
Organism: Corynebacterium hansenii (Prokaryotes > Bacteria > Actinomycetota > Corynebacterium)
Genes are placed on KEGG's reference pathway by orthology. The organism may not use every step.
Class: Metabolism > Amino acid metabolism

## Reactions
  2-(1,2-Epoxy-1,2-dihydrophenyl)acetyl-CoA <=> 2-Oxepin-2(3H)-ylideneacetyl-CoA (R09837, EC 5.3.3.18). Catalysed by 2-(1,2-epoxy-1,2-dihydrophenyl)acetyl-CoA isomerase: paaG2 (CHAN_10100).
  3-Oxo-5,6-dehydrosuberyl-CoA => 5-Carboxy-2-pentenoyl-CoA. 3-Oxo-5,6-dehydrosuberyl-CoA + CoA <=> 5-Carboxy-2-pentenoyl-CoA + Acetyl-CoA (R09839, EC 2.3.1.223). Catalysed by 2-(1,2-epoxy-1,2-dihydrophenyl)acetyl-CoA isomerase: paaG2.
  5-Carboxy-2-pentenoyl-CoA => (3S)-3-Hydroxyadipyl-CoA. 5-Carboxy-2-pentenoyl-CoA + H2O <=> (3S)-3-Hydroxyadipyl-CoA (R06942, EC 4.2.1.17). Catalysed by enoyl-CoA hydratase: echA4 (CHAN_11535).
  (3S)-3-Hydroxyadipyl-CoA => 3-Oxoadipyl-CoA. (3S)-3-Hydroxyadipyl-CoA + NAD+ <=> 3-Oxoadipyl-CoA + NADH + H+ (R06941, EC 1.1.1.157). Catalysed by 3-hydroxybutyryl-CoA dehydrogenase: fadB2 (CHAN_09765).
  Phenylpyruvate <=> L-Phenylalanine. L-Phenylalanine + 2-Oxoglutarate <=> Phenylpyruvate + L-Glutamate (R00694, EC 2.6.1.9). Catalysed by histidinol-phosphate aminotransferase: pat (CHAN_00685), hisC (CHAN_08095), cobD (CHAN_09225).
  2-Phenylacetamide => Phenylacetic acid. 2-Phenylacetamide + H2O <=> Phenylacetic acid + Ammonia (R02540, EC 3.5.1.4). Catalysed by amidase: gatA2 (CHAN_07155), gatA3 (CHAN_12420).
